# Ap1b1
Organism: Mus musculus (translated from human by orthology)
Identifier: O35643
Protein name: AP-1 complex subunit beta-1

Regulation collected from pathway and interaction resources:
1. Atm (Serine-protein kinase ATM) acts on Ap1b1 [HINT, HPRD, InnateDB, MPPI, PhosphoPoint, SPIKE; PMID 10608806, 9707615, 18534819]
2. Bub1 acts on Ap1b1 [DIP, HPRD, PhosphoPoint; PMID 12419313]
3. Bub1b (Mitotic checkpoint serine/threonine-protein kinase BUB1 beta) acts on Ap1b1 [DIP, HPRD, PhosphoPoint; PMID 12419313]
4. Signalling regulators without a cited paper, each acts on Ap1b1: Atr [iPTMnet]
5. Signalling regulators without a cited paper, each activates Ap1b1: Dnm2, Esr1, Foxa1, Sh3gl2 [Wang]
6. Ar (Androgen receptor) regulates transcription of Ap1b1 [HTRIdb; PMID 20610535]
7. Esr1 (Estrogen receptor) regulates transcription of Ap1b1 [HTRIdb, PAZAR, ReMap, DoRothEA confidence B; PMID 18414489]
8. Binding partners, no direction known: Ap1g1 [HINT, HPRD, Wang; PMID 33961781, 9733768, 11409905]; Ap1g2 [HINT, HuRI; PMID 33961781]; Ap1s3 [HINT, Lit-BM-17; PMID 23415225, 30053425, 33961781]; Ap2m1 [HINT, Lit-BM-17; PMID 33961781, 7593184, 19380743, 24189400, 26186194]; Arf1 [HINT, HPRD, Lit-BM-17; PMID 11926829, 23415225, 30053425, 36261523, 36269825]; Cftr [HINT, SPIKE; PMID 17110338, 26618866, 17145710]; Kif13a [HINT, HPRD, HuRI, Lit-BM-17; PMID 11106728]; Syp [CA1, Cui2007, Wang; PMID 12498786]